Cytoskeleton organisation > nuclear dynamics > nuclear shape determination
Secale cereale, MapMan bin assignment (PLAZA 5.0)

Identifier: 20.4.3
Parent bin: Cytoskeleton organisation > nuclear dynamics
Child terms with annotated genes: Cytoskeleton organisation > nuclear dynamics > nuclear shape determination > lamin-like protein (CRWN) (2); Cytoskeleton organisation > nuclear dynamics > nuclear shape determination > CRWN-interacting protein (KAKU4) (2); Cytoskeleton organisation > nuclear dynamics > nuclear shape determination > regulatory factor (NEAP) (2); Cytoskeleton organisation > nuclear dynamics > nuclear shape determination > regulatory factor (SUN3/4/5) (2)

Cytoskeleton organisation > nuclear dynamics > nuclear shape determination > lamin-like protein (CRWN) (2):
GWHGASIY016089 GWHGASIY032924

Cytoskeleton organisation > nuclear dynamics > nuclear shape determination > CRWN-interacting protein (KAKU4) (2):
- GWHGASIY011170
- GWHGASIY005752

Cytoskeleton organisation > nuclear dynamics > nuclear shape determination > regulatory factor (NEAP) (2):
GWHGASIY000996 GWHGASIY043724

Cytoskeleton organisation > nuclear dynamics > nuclear shape determination > regulatory factor (SUN3/4/5) (2):
GWHGASIY015113, GWHGASIY015110
